# Nutrient uptake > nitrogen assimilation > ammonium assimilation > glutamate synthase activities

Organism: Setaria italica
Source: MapMan bin assignment (PLAZA 5.0)

Nutrient uptake > nitrogen assimilation > ammonium assimilation > glutamate synthase activities > Fd-dependent glutamate synthase (Fd-GOGAT) (1):
Seita.2G418200

Nutrient uptake > nitrogen assimilation > ammonium assimilation > glutamate synthase activities > NADH-dependent glutamate synthase (NADH-GOGAT) (2):
- Seita.3G153400
- Seita.5G272500

Identifier: 25.1.4.2
Parent bin: Nutrient uptake > nitrogen assimilation > ammonium assimilation
Child terms with annotated genes: Nutrient uptake > nitrogen assimilation > ammonium assimilation > glutamate synthase activities > Fd-dependent glutamate synthase (Fd-GOGAT) (1); Nutrient uptake > nitrogen assimilation > ammonium assimilation > glutamate synthase activities > NADH-dependent glutamate synthase (NADH-GOGAT) (2)
